# Protein modification > phosphorylation > TKL protein kinase superfamily > MLK protein kinase families

Organism: Oryza alta
Source: MapMan bin assignment (PLAZA 5.0)

Protein modification > phosphorylation > TKL protein kinase superfamily > MLK protein kinase families > protein kinase (MLK-I) (3):
GWHGAZTO003903, GWHGAZTO056251, GWHGAZTO085319

Protein modification > phosphorylation > TKL protein kinase superfamily > MLK protein kinase families > protein kinase (MLK-II) (2):
- GWHGAZTO039721
- GWHGAZTO088537

Protein modification > phosphorylation > TKL protein kinase superfamily > MLK protein kinase families > protein kinase (MLK-PP2C) (2):
GWHGAZTO003255, GWHGAZTO055612

Identifier: 18.4.1.31
Parent bin: Protein modification > phosphorylation > TKL protein kinase superfamily
Child terms with annotated genes: Protein modification > phosphorylation > TKL protein kinase superfamily > MLK protein kinase families > protein kinase (MLK-I) (3); Protein modification > phosphorylation > TKL protein kinase superfamily > MLK protein kinase families > protein kinase (MLK-II) (2); Protein modification > phosphorylation > TKL protein kinase superfamily > MLK protein kinase families > protein kinase (MLK-PP2C) (2)
